EMBL GEMs Streptomyces specialis type strain GW41 1564: Valine, leucine and isoleucine degradation
Organism: Streptomyces specialis type strain GW41 1564
4 reactions and 2 genes.
The model file names no subsystems; reactions are grouped by the subsystem or pathway that their identifiers have in BiGG, VMH, KEGG or MetaCyc, so a group may be only a fragment of its pathway.

1. 2 Methylprop 2 enoyl CoA  2 Methylbut 2 enoyl CoA (ECOAH9ir), EC 4.2.1.17
   H2O + Trans-2-Methylbut-2-enoyl-CoA <=> (S)-3-Hydroxy-2-methylbutyryl-CoA  (cytosol)
   Genes: WP_059011908.1

2. 3 hydroxyacyl CoA dehydrogenase  2 Methylacetoacetyl CoA (HACD9), EC 1.1.1.35
   NAD+ + (S)-3-Hydroxy-2-methylbutyryl-CoA <=> H+ + NADH + 2-Methyl-3-acetoacetyl-CoA  (cytosol)

3. 2-Methylacetyl-CoA thiolase (MACCOAT), EC 2.3.1.9
   CoA + 2-Methyl-3-acetoacetyl-CoA => Acetyl-CoA + Propanoyl-CoA  (cytosol)
   Genes: WP_059007204.1

4. 2-oxoisovalerate dehydrogenase (acylating; 3-methyl-2-oxopentanoate) (OIVD3), EC 1.2.1.25
   (S)-3-Methyl-2-oxopentanoate + CoA + NAD+ => CO2 + NADH + 2-Methylbutanoyl-CoA  (cytosol)

Genes: WP_059011908.1, WP_059007204.1